Riboflavin biosynthesis in Galbibacter orientalis DSM 19592

Class: Cofactor biosynthesis. Proteins placed by automatic annotation (unreviewed entries).

Sub-pathway: 2-hydroxy-3-oxobutyl phosphate from D-ribulose 5-phosphate
Step 1 of 1: 3,4-dihydroxy-2-butanone-4-phosphate synthase (EC 4.1.99.12). Genes: ribB (JoomaDRAFT_3747, I3CAN7)
  D-ribulose 5-phosphate = (2S)-2-hydroxy-3-oxobutyl phosphate + formate + H(+) [RHEA:18457]

Sub-pathway: 5-amino-6-(D-ribitylamino)uracil from GTP
Step 2 of 4: diaminohydroxyphosphoribosylaminopyrimidine deaminase (EC 3.5.4.26); 5-amino-6-(5-phosphoribosylamino)uracil reductase (EC 1.1.1.193). Genes: JoomaDRAFT_3181 (I3C935)
  2,5-diamino-6-hydroxy-4-(5-phosphoribosylamino)-pyrimidine + H2O + H(+) = 5-amino-6-(5-phospho-D-ribosylamino)uracil + NH4(+) [RHEA:21868]
  5-amino-6-(5-phospho-D-ribitylamino)uracil + NADP(+) = 5-amino-6-(5-phospho-D-ribosylamino)uracil + NADPH + H(+) [RHEA:17845]

Sub-pathway: riboflavin from 2-hydroxy-3-oxobutyl phosphate and 5-amino-6-(D-ribitylamino)uracil
Step 1 of 2: 6,7-dimethyl-8-ribityllumazine synthase (EC 2.5.1.78). Genes: ribH (JoomaDRAFT_2260, I3C6K5)
  (2S)-2-hydroxy-3-oxobutyl phosphate + 5-amino-6-(D-ribitylamino)uracil = 6,7-dimethyl-8-(1-D-ribityl)lumazine + phosphate + 2 H2O + H(+) [RHEA:26152]
